Organism: Labilithrix luteola DSM 27648, genome GCF_001263205.1 (Myxococcota); 2 of 3 orthologous groups of one pathway present.

- LipA, Lipoate synthase (COG0320; EC 2.8.1.8): AKJ09_RS35915 (WP_146652360.1, 375 aa)
- LipB, Lipoate-protein ligase B (COG0321; EC 2.3.1.181): AKJ09_RS46660 (WP_146654330.1, 253 aa)
Not found in this genome: LplA (COG0095)

Pathway or system: Lipoate biosynthesis.
